Organism: Triticum aestivum
Source: PlantRegMap (part 2 of 10)

Genes with the motif in their promoter, continued:
Traes_2BS_1BA4D61A5, Traes_2DL_D632CB68B, Traes_7AL_051AEA32C, Traes_2AL_2B44F1C26, Traes_2BL_C792722741, Traes_4AL_482E04413, Traes_6AS_96DADEE3D, EPlTAEG00000000227, Traes_7AL_353A69D0F, Traes_7DS_DC560A12D, Traes_7BL_4AAF98AD4, Traes_6AL_147B3DC64, Traes_2AS_43D77BC22, TRAES3BF091400080CFD_g, Traes_4DS_ED5F49735, Traes_2AS_253310643, Traes_4DL_3584DA4C7, Traes_1AL_A22448033, Traes_1AL_E6A6C4E8F, Traes_6AL_E321E35A0, TRAES3BF113400220CFD_g, Traes_2BS_1AACEAB55, Traes_4BL_335FA152B, Traes_1AL_4E3618C24, Traes_6DS_09E50610A,
TRAES3BF179600010CFD_g, TRAES3BF186800030CFD_g, Traes_3B_8A8D45367, Traes_1BL_3727B0AB8, Traes_5DL_0886CB561, Traes_7DL_57C54F1BB, Traes_6AS_1496A7825, Traes_5BL_84E737E97, Traes_6AS_6612DF8D7, Traes_2BS_97187849B, Traes_1DS_61C0CC739, Traes_4AL_A9363794F, Traes_2BL_512057102, TRAES3BF024300300CFD_g, Traes_6DL_190B08276, Traes_4BS_5D003F350, TRAES3BF074300070CFD_g, TRAES3BF118000020CFD_g, TRAES3BF080500070CFD_g, Traes_1BS_314D40EB2, TRAES3BF023900060CFD_g, Traes_1BS_467F4B4C8, Traes_3AS_C6652998B, Traes_1AL_5B1987290, Traes_2BL_C0EE780E01,
Traes_2BL_577534D2D, Traes_5BL_1A811E441, Traes_2BS_1D9B50C19, Traes_2BS_7F29300C6, TRAES3BF039500170CFD_g, TRAES3BF058200060CFD_g, Traes_2BS_02A1D8B64, Traes_4BS_9EB135CC8, Traes_2BL_6867D328E, TRAES3BF111200010CFD_g, Traes_1AS_0B93DEE0B, Traes_2AL_E1CE84FD9, Traes_5DS_48052B9FC, Traes_1AL_32CCF4E72, Traes_1BS_BBFE06332, Traes_7AS_FBD1B7831, Traes_5BL_299B9E6A7, TRAES3BF028700120CFD_g, Traes_2AL_CF41123D7, Traes_2AL_D00BA883E, Traes_5DL_E85FB920C, Traes_5BL_45357E4F7, TRAES3BF026300020CFD_g, TRAES3BF010800040CFD_g, Traes_2BL_496196DD7,
Traes_6AL_CACE71FF7, Traes_2BL_2AA3BBC9E, Traes_5BL_FB5052CEC2, Traes_2AS_B68F928B3, Traes_1AL_9D8FF9F67, Traes_2AS_D2DB0E357, Traes_4BL_518630DDF, Traes_1BS_0DE52EE44, Traes_7DL_6D797FC98, TRAES3BF020600010CFD_g, Traes_7DL_A03045176, Traes_4AL_C5F1D9904, Traes_4BL_72EEBA4B0, Traes_1BS_EC79D866C, Traes_4AS_F4DBC3784, TRAES3BF053100130CFD_g, Traes_5BS_47DF8FE89, Traes_5BS_FD7615DE9, TRAES3BF045700060CFD_g, Traes_5DL_CCC276C07, Traes_6AL_5537AC81D, Traes_5BL_90A5165D3, Traes_5BL_B2EFA5F4A, Traes_2AS_23D6687A8, Traes_7BS_0CDA27DA6,
Traes_2AS_AB8F65F31, TRAES3BF036800120CFD_g, Traes_2BL_1D5114C19, Traes_4BS_1AFBFA03C, Traes_3B_0A27A32B2, TRAES3BF052700190CFD_g, Traes_7DL_F758627D6, Traes_7BL_AE0BEF1BE, TRAES3BF021900050CFD_g, Traes_2AL_36E393772, Traes_4AS_A254D5597, Traes_2BS_2B879B58D, Traes_1BL_FECB07010, Traes_4DL_6B5E74540, TRAES3BF074000010CFD_g, TRAES3BF066900020CFD_g, Traes_6AL_CE42FE85B, Traes_7DL_7A49E641C, EPlTAEG00000009565, Traes_5BL_F790EA5C3, Traes_2BL_428BF7743, Traes_4AL_766B299B1, Traes_4AL_CB363FBCA, Traes_7DS_4DA318C5A, Traes_2BL_D586E33CB,
Traes_2BS_136E5BE41, Traes_2BS_1C78A6D4C, Traes_1DL_96D6306BA, EPlTAEG00000006827, Traes_1AS_2CF9EA77C, Traes_2AL_B3C7910DC, Traes_4AL_AD81E7D4B, TRAES3BF001900060CFD_g, Traes_5BL_DD4C9F446, Traes_4AL_B555AD04F, Traes_2DS_171789786, Traes_6AL_54F860B27, Traes_2AS_263A5C433, TRAES3BF097400030CFD_g, Traes_2AL_07B1977B8, Traes_2AL_55545E2AD, Traes_4DL_CD93AD080, Traes_4DL_0809F81DA, Traes_6BS_D07E7C577, Traes_5AS_EB3D432A9, TRAES3BF274200010CFD_TG, Traes_2BS_B7BAC6B4F1, Traes_2DL_C1FAE163C, Traes_6AL_A89A7E7D1, Traes_6AS_EAC9364C7,
TRAES3BF012100010CFD_g, Traes_1AS_787535721, TRAES3BF105400020CFD_g, Traes_1AL_91299CB97, Traes_2AL_D7BC14E66, Traes_4AS_A2EBBF6BC, EPlTAEG00000007435, Traes_1DS_05D731108, Traes_2BL_9B5B143CC, Traes_2DL_EED10DA50, TRAES3BF051800010CFD_g, Traes_1DL_263755449, Traes_2DS_E6705A7AF, Traes_6AL_2C03082B3, TRAES3BF073700170CFD_g, TRAES3BF108400020CFD_g, Traes_7DS_214FB356C, Traes_2DS_970A1A8BC, Traes_2AL_AC14A6352, Traes_4BL_68E094E3F, Traes_2BS_857F08A1F, Traes_1DS_EF905F915, Traes_4BL_29D5AAF91, Traes_5BL_C6F2BCE60, TRAES3BF266400040CFD_g,
Traes_6DL_F96912A2F, Traes_2BS_5A1B1B567, Traes_2BL_40442CE82, Traes_2BL_62EEAC62E, Traes_2DL_BD8048C15, Traes_2BS_55D17B222, Traes_5AL_3B1FFF708, Traes_4DL_26ECC8DDC, Traes_5BL_7B5CEEEA7, Traes_2AS_735A2180A, EPlTAEG00000009606, Traes_5DL_76B9DF62C, Traes_4AL_BC3EC33D9, Traes_4AL_AE331B16C, Traes_4DL_23BF1E242, Traes_2DL_8A31C648D, Traes_7AL_CC239739D, Traes_1AL_D39C4F23A, TRAES3BF082100130CFD_g, Traes_2AL_EC9A23F80, Traes_5BL_DC6216475, Traes_7AL_C84D25819, Traes_7BS_20BB970B7, Traes_5DL_FFF0AA252, TRAES3BF064300040CFD_g,
Traes_1AL_3359873E7, Traes_1DS_2E0DB0D9A, Traes_4AL_2B70B04B6, Traes_4BS_B386725C0, Traes_1BS_2DB0A0050, Traes_2DL_DE2B3800F, Traes_1AL_549195044, TRAES3BF026500050CFD_g, Traes_4BL_2C38E2846, TRAES3BF050300010CFD_g, Traes_2AL_0EFC246E71, Traes_4AL_6149CD9B7, Traes_6AS_3BCAD6634, Traes_5DL_5EF05FA72, Traes_5DL_13F2886DD, Traes_2DL_E91FB0C61, TRAES3BF052400030CFD_g, Traes_1BS_E5708F6AA, Traes_2DS_BDB446EA2, TRAES3BF053900040CFD_g, TRAES3BF060600040CFD_g, Traes_5BS_8361A85CB, Traes_4BL_CCF058D02, Traes_6AL_6E02381E9, Traes_6BS_8837AC45F,
TRAES3BF059200020CFD_g, Traes_1BL_8900A54F7, Traes_5DL_C70900421, Traes_5DL_9867BCA21, Traes_4AL_605FDD1F9, Traes_4BL_F42F809FF, TRAES3BF087500020CFD_g, Traes_1AL_05087C139, TRAES3BF079400010CFD_g, Traes_2BS_0083D53CA, TRAES3BF091400180CFD_g, Traes_5BL_34593C7D1, Traes_2BL_A15A34503, Traes_6AL_D10E3946B, Traes_4AL_204A89949, Traes_7BL_DF24D46E6, Traes_7BL_1ABD4C835, Traes_1DS_3151CAEB0, Traes_5BL_A448C81F0, Traes_4DL_64710FAF6, TRAES3BF093600090CFD_g, Traes_6AS_8A865BB1E, Traes_4BL_73E79F141, TRAES3BF006600010CFD_g, Traes_5BL_C02AFB6C4,
TRAES3BF133900020CFD_g, Traes_6DL_BAB9FB31A, Traes_4AS_E58FD55B5, EPlTAEG00000001440, Traes_4AS_288A1FAE8, Traes_4BS_59F3F68D1, EPlTAEG00000006406, TRAES3BF073700080CFD_g, Traes_2BL_CABC9CB52, Traes_4BL_0E0F2835C, Traes_5BS_2C1948675, Traes_4AS_147020D73, Traes_1AL_2A3B9F67A, TRAES3BF044100090CFD_TG, TRAES3BF002600110CFD_g, Traes_5BL_6149ECB2E, Traes_1BS_D792B4734, Traes_7DL_D2F7ABECE, Traes_1DS_8781D3C6C, Traes_1AL_D16EF7A38, Traes_1DS_41690F527, TRAES3BF074100010CFD_g, Traes_1BL_282ACB9CF, Traes_1BL_7C037D478, Traes_1AL_97D8569EA,
Traes_1BL_52BE9AC10, Traes_1BL_587D15E0E, Traes_2BS_1B0F27580, Traes_7DL_7BE12F3A0, Traes_5BL_4303FC19A, Traes_2BL_868458B83, Traes_2DS_4247892C7, Traes_6DS_146800223, Traes_5DL_ECC866A4B1, Traes_5BL_2A85E0C6C, Traes_5DS_63FCA0558, Traes_6DL_DB3C9A55F, Traes_3B_64DB68256, TRAES3BF279600020CFD_g, Traes_1DS_A72C83E4B, EPlTAEG00000007578, Traes_4DS_0856C9F23, TRAES3BF074200040CFD_g, Traes_2AL_0245451A4, Traes_6DL_654FA62C2, Traes_4BL_56845B461, Traes_1AL_F0688BFDE, Traes_3AL_2B49570F4, Traes_7DL_93C797311, Traes_5DL_41A8E159A,
Traes_2BS_93216D5CB, Traes_2BS_CD6278953, Traes_2DL_A9E675A4F, Traes_1BL_4810FD75F, Traes_5DL_E0456129E, Traes_2DL_1B2F5B7B9, Traes_2AL_9DC58DF84, EPlTAEG00000007639, Traes_5BL_56FA033D5, Traes_6DS_F0FC6A475, Traes_7DL_2E248FD67, TRAES3BF061500030CFD_g, Traes_7AS_53D56950A, EPlTAEG00000005267, Traes_6AL_1C94B1C72, Traes_7AL_8F5E1B2C0, Traes_1BS_A0B7EE323, Traes_7DS_AF0B73B2C, Traes_2BS_5D91AE77C, TRAES3BF089200040CFD_g, Traes_7DL_494A7D0A8, Traes_5DL_62CB8AFD3, Traes_4DL_89E7DEB82, Traes_2BS_F5C1FCE3C, Traes_7AS_2F023334C,
Traes_4DL_59B1C9052, Traes_7AS_ECE4D9470, Traes_7DS_C8DE00FB5, Traes_4BS_E636A3A3E, Traes_6AS_30641198E1, Traes_5BL_E6F80E0E3, Traes_2DS_CC522136E, TRAES3BF037900040CFD_g, TRAES3BF024300270CFD_g, Traes_1DL_F0104E45E, Traes_5BS_A651F57B9, Traes_5BL_CF2DC2119, Traes_2AS_72C4C0EAC, Traes_5BL_2983EE249, Traes_5BL_52756BBE2, Traes_6BS_6512BF516, Traes_4AL_C8C085E08, Traes_5BL_46BDE583B, Traes_2BL_4517FA500, Traes_4BS_A4C015264, Traes_6AL_3A32237CC, Traes_2DL_7C5521A9F, TRAES3BF267200010CFD_g, Traes_3AS_7017A9E97, Traes_7DS_649C86819,
Traes_4DL_7C8234BD1, Traes_4AS_A31F05466, Traes_2DL_CD2908045, TRAES3BF100600010CFD_TG, Traes_2AS_27CF906B9, Traes_6AS_F7B50CFC61, Traes_1AS_2FACC2107, Traes_1BL_6A5E2D5D2, Traes_2DL_5D3E73A0C1, Traes_7DL_7BAA9EBDD, Traes_5DL_4211ABEC3, Traes_5DL_36CB912FF, TRAES3BF081300020CFD_g, Traes_4DS_FCCB20EC5, Traes_2DL_BE754F0C1, Traes_4DL_6A0D5CFCB, TRAES3BF117200040CFD_g, Traes_7DS_CE6195564, Traes_2DL_9A5596BB0, Traes_4BS_8BA443474, Traes_4DL_7A6B3C5B4, Traes_2AS_C04C80450, Traes_4BS_F7EE17E5E, Traes_5BS_E05E49806, Traes_6AL_677FC7EEE,
Traes_1DS_E79FE78F6, Traes_4BL_96CA397DA, TRAES3BF074200070CFD_g, Traes_2AS_CA60ED676, Traes_6DL_9E718A188, Traes_5DS_90FB4288A, Traes_5DS_06D6F4DAA, Traes_1AS_C2D2D558E, Traes_7DS_A9BD8001C, TRAES3BF114800020CFD_g, Traes_4AS_11B397C14, Traes_5BL_7D8CED1FF, Traes_6DL_448ED5FE6, Traes_2BS_53A96EF41, Traes_2AL_427057A18, Traes_2AL_FBCB08F56, EPlTAEG00000000918, TRAES3BF018200050CFD_g, Traes_2DS_0CA4C0B21, Traes_4AL_2F0A77294, Traes_4DL_80D16F241, Traes_2DS_0A4ECBCC5, Traes_4DL_CC2F5925C, Traes_1DL_29A1022CF, Traes_2DL_D5E96F74C,
Traes_2BS_B1DD4D5E2, Traes_3AS_6AFEC038B, Traes_5DL_27BC2D8FE, TRAES3BF124800010CFD_g, Traes_1BS_1B8F9BD00, Traes_4DL_49D7C179B, Traes_4BS_9928BD91A, Traes_1AL_0A12DA18E, Traes_1AL_9C7BECFAC, TRAES3BF176600010CFD_g, Traes_2DL_DDBAC1FE8, Traes_2AL_5B6D378D4, Traes_5DL_876F0FCBE, Traes_2AS_5770B959C, Traes_7AS_1AE0BA521, Traes_6DL_126357B0A, TRAES3BF051400050CFD_g, Traes_5BL_2EA3D0B35, Traes_6AL_3256D82F6, Traes_6BL_3DFFABABA, Traes_1BL_79727CFEF, Traes_7AS_5F09CD9B3, TRAES3BF093700060CFD_g, TRAES3BF109700010CFD_g, Traes_6DL_F9DC99106,
Traes_2BS_B4CB084ED, TRAES3BF072300220CFD_g, Traes_2BS_01B85B617, Traes_4DS_75ADC8B4C, Traes_1DS_AE7405E32, Traes_7BS_E6A16B5A7, Traes_6DS_CE3DE16AC, TRAES3BF037500120CFD_g, Traes_5DL_6493620F2, Traes_3B_8602F4480, Traes_2AS_522300B87, Traes_2AS_95B272DDE, Traes_2BS_39577DCE5, Traes_7DL_5577D38E8, Traes_2DS_212281E7A, Traes_7DS_52F1E4F62, Traes_6DL_A3E5F9D7C, TRAES3BF091800080CFD_g, Traes_7DS_DDFA59CB4, TRAES3BF025100030CFD_g, Traes_5BL_09BEC72B6, Traes_4BS_AEFD589AD, Traes_6DL_59ED23E3A, TRAES3BF101300020CFD_g, EPlTAEG00000005186,
Traes_2DS_9B301D4F8, Traes_6AL_D85109FAA, Traes_6AS_FB2709E0E, Traes_5DL_35E6E680B, Traes_1DL_6776BA925, Traes_6DS_A69343B7C, Traes_5DL_36AE1EF2B, Traes_2BS_C396FB9F0, Traes_4AS_4910E9FC01, Traes_7AS_B02ACB9E8, Traes_2DS_FF6CC8441, Traes_2AS_5F1AB3898, Traes_2BS_9A3A0C6E9, Traes_1AS_8CCEFEF11, Traes_1BL_DED873B03, Traes_4DS_85B3C71CD, Traes_6DS_FBB487C2F, TRAES3BF136100030CFD_g, Traes_2DL_82737388E, TRAES3BF152900030CFD_g, Traes_6AS_85133E85F, Traes_2AL_19397AC41, Traes_4DL_621FB407E, Traes_2BS_E0BE8F2D1, TRAES3BF096400010CFD_g,
Traes_6AL_094ED264A, Traes_2BL_FE99DAD2C, TRAES3BF066700040CFD_g, Traes_1BS_837A25F65, TRAES3BF060500160CFD_g, TRAES3BF105800100CFD_g, Traes_7AS_34E62B4D9, Traes_1DS_F50F4FD97, Traes_5DL_948204A79, Traes_1AL_D9CCA97D9, Traes_7BL_5ACD759FC, Traes_4BL_B29BCA160, Traes_2AL_C07505E42, Traes_2BS_A26F736F7, EPlTAEG00000000433, TRAES3BF052700130CFD_g, Traes_1BL_59141668C, Traes_5BL_CC443DA6C, Traes_6DS_9E13FEA61, Traes_6AS_2FC18A5B9, Traes_1BL_7E575BD44, TRAES3BF049600010CFD_g, Traes_5BL_2CF53C06C, Traes_1DL_6ED7A30FD, Traes_2BS_E2D8C5700,
Traes_7DL_B80093097, TRAES3BF077300110CFD_g, TRAES3BF016200080CFD_g, Traes_6AS_7468DD2B7, Traes_1AL_268552E9D, Traes_5BS_9B355628D, TRAES3BF007400020CFD_g, Traes_7BS_CCA195724, Traes_6DS_188C0F26E, Traes_1DS_6BB72A9B9, Traes_7BL_AEF81CE24, Traes_7DS_A558EA678, Traes_4DS_F484B1A35, Traes_2BL_F0FF68A4F, Traes_2BS_CB17AF4A0, Traes_1BL_A93F9F079, Traes_5DL_9E1A2158A, Traes_7DL_48E0ED261, EPlTAEG00000008709, Traes_7AS_7D84AE46E, Traes_7DL_343A252DC, Traes_1AL_12C7665B7, Traes_4DL_FB86582B5, Traes_7DS_CA534661F, Traes_5BS_CA3861F72,
Traes_1DS_F71D7794D, Traes_4BL_2912E725F, Traes_4AS_29B90F2D2, Traes_4BS_A3CD816EA, Traes_5BL_0973866A9, Traes_6DS_2D4EFFF3E, TRAES3BF265800080CFD_g, Traes_5BL_8CFC93CE8, Traes_4BS_8C4CE6CA0, Traes_1BS_D6B72688C, Traes_2AL_0B490D7DD, Traes_2DL_8FDF81B54, Traes_5AS_43BA6A13E, Traes_1AL_BA0213DE3, Traes_1BL_72EC293D2, Traes_5DL_1F716B9F5, Traes_4BL_D24E19232, TRAES3BF075800050CFD_g, Traes_4DS_3ABD6962A, TRAES3BF275700030CFD_g, Traes_4BS_7ADAB9E95, TRAES3BF279900040CFD_g, Traes_1DL_CA3D844E5, Traes_5BL_DD7987EDE, Traes_7AS_65AC83624,
Traes_6AS_7252E5696, Traes_4DL_ED9470FA4, Traes_4BL_D6FE75715, Traes_4AS_C0293567D, Traes_5AS_82074C636, Traes_7DL_7AA5F9B11, TRAES3BF024600060CFD_g, Traes_2BL_B8CB8AE82, Traes_3AS_EBD1E9828, Traes_3B_D825EC594, Traes_3B_C2FC3DCFB, Traes_7DL_A7F7C3C7E, Traes_5BL_79C61420F, Traes_1BS_B9324E371, Traes_2DS_E3CF006FA, Traes_1AL_09B33E005, Traes_2BS_F64FA694B, Traes_2DL_3B4943F11, Traes_1DS_613C3F516, Traes_5BL_588743D55, Traes_2DS_7CAA07C39, Traes_1AL_CF205C38E, TRAES3BF168100030CFD_g, Traes_5DL_6A497D966, Traes_2AL_090E1AF0F,
Traes_2BS_C31963DF1, Traes_6DL_3FF8CE8E9, Traes_5DL_640A0E637, Traes_5BS_CB4AE11A5, Traes_6AL_2322F24EC, Traes_6AS_9E0AC7844, Traes_7DL_B96174C1B, EPlTAEG00000000559, Traes_1DL_7EF27C52F, Traes_2DS_060E6A525, Traes_2AL_086336B60, Traes_1BL_68395AFEA, Traes_5BL_D4483BD21, Traes_2DL_34281D9AE, Traes_1BL_04B512B59, Traes_5DS_D1FCA9D72, Traes_6AL_C0D514001, Traes_5DL_F6CDA1585, Traes_2AS_B264257CD, Traes_6DL_2BEEC6BBE, Traes_2AS_9D0A70BFE, Traes_7DL_6E8C48DAA, Traes_2BS_5B8D5C3B3, Traes_5DL_3047074E8, Traes_4BL_42305EC28,
Traes_1BS_118D12EED, Traes_5BL_FB5052CEC, Traes_5BL_FC6D62A99, Traes_4AL_F5F1DD3F0, Traes_5BL_DBB9A8546, Traes_5BS_C088FFD8B, Traes_6DS_0B368B45D, Traes_5DS_3470B5005, Traes_5BL_F33A999E9, Traes_2BS_F8B16730A, TRAES3BF065400060CFD_g, Traes_7AS_800D443F5, Traes_1AL_76A6BB613, Traes_5BL_EC6277E0E, Traes_4BL_3CB948310, TRAES3BF061600070CFD_g, TRAES3BF016800080CFD_g, Traes_5DS_82EE2BEBC, TRAES3BF089600060CFD_g, Traes_1BL_0FC423766, Traes_1AL_928B9DEB9, Traes_2BL_DA592DD43, Traes_4DL_E36DAA2A0, Traes_4BL_7932496B3, Traes_4DS_4D166CAB5,
TRAES3BF089400060CFD_g, Traes_5AS_9F681D8F1, Traes_7BL_6C172D96D, Traes_7BS_4B284AA75, Traes_4BL_63E59C0EE, Traes_2DS_45F8CE226, TRAES3BF100600060CFD_g, Traes_3AS_922E17525, Traes_7DS_3F65CD448, Traes_5BS_19010BBF8, Traes_4AL_2F0A772941, Traes_7AS_89A7A8339, Traes_6AL_93EC8BFB9, Traes_4BL_89CE41009, Traes_5DS_2B00024EF, Traes_5BL_EDB3E6AD6, Traes_4BS_981181624, Traes_2BL_2A661DF3C, Traes_5BL_4DA7DB4B6, Traes_5DL_37FC16CC6, TRAES3BF117500120CFD_g, Traes_2DL_C71C20781, Traes_6DS_07B4BBD87, EPlTAEG00000000031, Traes_1BL_73C42C272,
Traes_6AS_7185BCD7E, TRAES3BF268900070CFD_g, Traes_4DL_CECD2DD03, Traes_2DS_6679F5095, Traes_7DS_B0D50DF2A, TRAES3BF024300150CFD_g, Traes_3AL_69A338C50, Traes_2AL_69F5C0D9F, EPlTAEG00000008619, TRAES3BF081200010CFD_g, Traes_2BS_273971066, Traes_7DL_CDB7B43A8, Traes_2BS_13A816248, Traes_5DL_9BB922187, TRAES3BF067800150CFD_g, Traes_5BS_8D0EB1F46, Traes_5BS_B50671EE7, Traes_6AL_429F63CD2, Traes_5AS_B2606FAD3, Traes_2DL_15E8AFE30, EPlTAEG00000004118, Traes_6AS_DAD48FFD9, Traes_2BL_AB5515C33, TRAES3BF160400010CFD_g, Traes_1AS_3610062CB,
Traes_1DL_F651DD820, Traes_5AL_79E6A58E6, Traes_4DS_C59DB07F0, Traes_4BS_363B081EB, TRAES3BF114300110CFD_g, Traes_5AS_FD1863030, Traes_7BS_AE28AAEF5, Traes_4AS_E60095431, TRAES3BF114600100CFD_g, Traes_2BL_5FCD3EBE7, Traes_1DS_810C7F474, Traes_2BL_FC8887901, Traes_1AL_93EDB94DF, Traes_6DL_9162B94AC, Traes_1BS_716EA1208, Traes_2DL_8CEB98016, Traes_3AL_03EED6709, Traes_2BL_1093E3C87, Traes_3DL_6AB757EDA, Traes_5BL_AFDA80E42, Traes_6AL_79A8397C3, Traes_7DS_653FAD3CF, Traes_1DS_4CDE6F089, Traes_7DL_9782382BB, Traes_2BS_73911552F,
Traes_1DL_ED54F5B27, Traes_1BS_F0520EC18, Traes_7DL_97E9B7A97, Traes_4BL_15DBF043B, TRAES3BF168900010CFD_g, Traes_2BL_532094CCC, Traes_5DL_227F37A1B, Traes_2BS_61ABF440D, EPlTAEG00000003711, Traes_2AL_CFCC2012F, Traes_6DS_B36029F4D, TRAES3BF091300090CFD_g, Traes_4DS_902F07C90, Traes_7AS_E16133348, Traes_5BL_AAE5B3832, Traes_4DL_E1C031D67, Traes_5DL_1530D705E, Traes_1BL_80739998F, Traes_2BL_40EA5AA7A, Traes_2BS_141C62737, Traes_4DL_3D4AC7C8F, Traes_4DL_874B7B04D, EPlTAEG00000009643, TRAES3BF052300040CFD_g, Traes_2AL_77F3E5201,
TRAES3BF101100180CFD_g, Traes_1AL_58D4D9F00, EPlTAEG00000008747, Traes_5AL_2B25AD58F, EPlTAEG00000004018, Traes_2BL_81FAC06A5, Traes_2BL_D195BD715, TRAES3BF057900100CFD_g, TRAES3BF090100050CFD_g, Traes_5BL_01C75B9B9, TRAES3BF007000020CFD_g, Traes_6AS_75C6428051, TRAES3BF024100060CFD_g, Traes_3B_B03DDA24B, Traes_7AL_50BCC8BA4, Traes_5DL_B623328B1, Traes_7AL_47E292A21, TRAES3BF096800140CFD_g, Traes_5BL_879BE91E41, TRAES3BF075700010CFD_g, Traes_2BL_0FBE3880E, Traes_2AS_A0DB105481, TRAES3BF053500160CFD_g, Traes_5DS_CB3830B22, Traes_6AS_4A74E9415,
Traes_7DL_92A9F99F6, TRAES3BF133600030CFD_g, Traes_6AS_C0CDA6A86, Traes_4DL_C84A62566, Traes_2BL_BFCA332B8, Traes_3AL_194FF20FA, Traes_5BL_298D4A0B2, Traes_4AL_F482AAA88, Traes_1AL_B4BCDBC4A, TRAES3BF089000150CFD_g, Traes_7AS_6F26180D8, Traes_3B_3C2EB8984, TRAES3BF020200070CFD_g, Traes_1BS_9DCBAC6D4, Traes_1DS_4A07D6090, Traes_4BL_5DC1FA83D, Traes_4BL_0F2281616, Traes_1BL_5EDEAEC1C, Traes_2DS_6C34B489A, Traes_2BL_E582C4080, Traes_2BS_2639B4B18, Traes_7AL_A62B0137C, Traes_6AS_32287EA71, TRAES3BF010700010CFD_g, Traes_4AL_F445168BE,
Traes_7BS_38174E7FD, Traes_1BS_6D4A8068C, Traes_6BS_1AE1C47BC, TRAES3BF057600100CFD_g, Traes_2DS_51CCC69F4, Traes_4AL_1B5729478, Traes_6DL_06FF61753, Traes_5DL_4DB54FD3E, Traes_6DS_A68DC61AF, TRAES3BF073500010CFD_g, Traes_2AS_3C5CB1C2C, Traes_4DL_0F8654495, Traes_2AL_A03E89E88, Traes_6DL_C5F05FFAD, Traes_4AL_90B80CAC5, Traes_7BS_5ECCA936B, Traes_5BL_B13010DBD, TRAES3BF114300130CFD_g, Traes_2BL_BAB26D065, Traes_6AL_6B88EABF4, Traes_6DL_6BBA963FA, Traes_4AL_9F74E0398, Traes_7BL_CACA35B4C, Traes_5DL_EAC9AB075, Traes_6AL_EE3AE43A51,
Traes_2BS_B5D02612D, Traes_7DL_DC0E268FC, Traes_2BL_EF510548D, TRAES3BF264600020CFD_g, Traes_5BS_A5CE9C06F, Traes_2AL_52D3F9AF4, TRAES3BF181300020CFD_g, Traes_1AL_19AF54D53, Traes_2DS_742323D13, Traes_1BL_4B5CC109F, Traes_1AS_ECBA655E1, Traes_7DL_5C0E20D7F, Traes_4BL_F7ADB6D0E, Traes_5BL_11818F347, TRAES3BF097600010CFD_g, Traes_1AS_A4687B896, Traes_4BL_A45693D2E, Traes_1BS_FC7D624EE, Traes_5DS_9A9245845, Traes_7BL_8BBD91D80, Traes_3AL_31FF078A6, TRAES3BF099700040CFD_g, Traes_4AL_6367712DA, Traes_5BL_6C0687D31, Traes_2DS_A6A088AFC,
Traes_4DL_A90F6D14B, Traes_6BS_080DBDAF0, Traes_1BS_8927B4ADE1, Traes_4DL_BE329ABD3, Traes_4BL_04B01EA0C, Traes_7AS_CDB8353251, TRAES3BF041300070CFD_g, Traes_4AS_9B989FE08, EPlTAEG00000009456, TRAES3BF042500030CFD_g, Traes_5DL_43B874DB1, TRAES3BF056900040CFD_g, Traes_2BL_518FA04C0, TRAES3BF083000110CFD_g, Traes_2AL_F68D162A8, Traes_5BL_FB7AA1702, TRAES3BF155700050CFD_g, Traes_5DS_D863512AE, Traes_7DL_CFEFE280C, Traes_2BS_3897EB2E4, Traes_4AL_710B39988, Traes_4DL_CE62F16B1, Traes_6AL_61011E60D, Traes_4DL_CC65B5F2C, Traes_2AS_19B6321CB,
EPlTAEG00000007990, Traes_7BL_7B5C5C850, Traes_3AS_E01675F4E, Traes_1DS_B5F4582B9, Traes_5DS_CA1B6C93A, Traes_1DL_621CC5746, Traes_5DL_D33B187A6, Traes_7AL_1784D5698, TRAES3BF072300190CFD_g, TRAES3BF008100020CFD_g, Traes_5BL_19128EEFA, Traes_4DS_ED23CCC93, Traes_4DS_2D4442046, Traes_2BL_0A5526764, Traes_2DS_87661693E, Traes_3AL_128AB5D12, Traes_5DS_8C4EC71C0, Traes_4AL_4FF85D8E9, TRAES3BF039300020CFD_NCG, TRAES3BF278000030CFD_g, Traes_6DS_536814F70, Traes_4BL_CA245E443, Traes_4BS_D101406C0, Traes_7BL_0CB2E0275, Traes_1DL_E9432F054,
Traes_3AS_132C76C68, Traes_4AL_3464D151A, Traes_1AS_8291AB55F, TRAES3BF169000040CFD_g, Traes_4AL_64F21B195, Traes_4AL_D70AE8BE9, Traes_1AL_0E2636C97, Traes_7DL_FE5FE9B5A, EPlTAEG00000008351, TRAES3BF045000020CFD_g, Traes_1BS_7A45335FC, TRAES3BF033000030CFD_g, Traes_2AL_83F958FF1, Traes_6AS_FC984D57D, Traes_1DS_D488A8ABF, Traes_3B_C4D3C6FBC, Traes_2DL_25423D70F, TRAES3BF271800030CFD_g, TRAES3BF086400040CFD_g, TRAES3BF067700010CFD_g, Traes_1AS_CEF6F9D43, Traes_7DL_4E1941E5D, EPlTAEG00000008361, Traes_3AS_D687968CC, Traes_3AS_4962951DA,
Traes_2BS_7ADFD4E86, Traes_5DL_EE6797852, TRAES3BF082900010CFD_g, Traes_2BS_65FBE658B, TRAES3BF010400330CFD_g, TRAES3BF039600010CFD_g, TRAES3BF032000100CFD_g, Traes_4AL_67A4C9616, Traes_6AS_8DF66BB71, TRAES3BF117100020CFD_g, Traes_2BL_89EB1CFB8, Traes_2BL_80C5AC1E6, Traes_2AS_106401B5B, Traes_5DL_9FDCF5E9C, Traes_5BL_53D9B9762, Traes_5BS_F00ABC488, TRAES3BF091000020CFD_g, Traes_5BL_16E2C48B8, Traes_5BL_52053A16A, TRAES3BF273200010CFD_g, Traes_1BS_4EC3C5842, TRAES3BF089300010CFD_TG, TRAES3BF169000010CFD_g, Traes_4BL_DA8EB84A0, Traes_5BL_A8C4D9A81,
Traes_1AL_06BC2ED91, TRAES3BF020100060CFD_g, Traes_2DL_25657E602, Traes_2AL_50CD27326, TRAES3BF044200260CFD_g, Traes_1AL_78C449772, Traes_7DS_A9C683A48, TRAES3BF116200020CFD_g, Traes_1DL_1F6402C02, TRAES3BF085400030CFD_g, Traes_4BL_F37C90CB8, Traes_7BL_7A3E02172, Traes_5DL_8E2F3049B, TRAES3BF024700390CFD_g, Traes_6BL_C802F81B8, Traes_4DL_0BF454A73, Traes_1AS_1A9A87C6A, Traes_1AL_BFDD733CB, Traes_2DS_6C666AF49, Traes_4DS_151FB4C44, Traes_1AL_30E32482D, Traes_6AS_E96B97049, Traes_2DS_0CEA664A3, Traes_1DS_03043A8E4, Traes_1AL_F4FE96E3B,
Traes_1BS_0FB6F2DA6, Traes_5DL_7C4757315, Traes_2BL_433D3147C, Traes_6AL_CA5A7185C, Traes_7DS_E7E3F6395, Traes_6AS_8E2D6161E, Traes_6AS_1A18EAD87, TRAES3BF048700090CFD_g, Traes_2DL_E7949F508, Traes_7DL_95E6AD721, Traes_1DS_32958E4C2, Traes_3DL_B08B148EF, Traes_4BL_2B69C3037, TRAES3BF060900020CFD_g, TRAES3BF111700080CFD_g, EPlTAEG00000005309, Traes_2DS_724FFE15E, TRAES3BF054800030CFD_g, TRAES3BF043500050CFD_g, Traes_5DS_4A3E02637, Traes_2DL_1D4D0A64B, Traes_1DS_B212BEF3B1, Traes_7DS_BE9F3B065, Traes_2BL_984CEEDA4, Traes_1AL_0962CB678,
Traes_2AS_E899EC1A7, Traes_2AS_B1F888C12, Traes_4AS_AF7143BFC1, Traes_2BL_7100AB5AD, Traes_2BL_0E1ACA450, TRAES3BF060100070CFD_g, Traes_6AS_A18D58F43, Traes_1BL_121240F54, Traes_2AL_8B7C50103, Traes_1BL_BD3E22844, Traes_4DS_BA92132AD, Traes_2BL_D5501D929, Traes_7AL_76159C6DA, Traes_4BL_1FEA56C34, Traes_2DS_84B0B1272, Traes_2AL_3970A615A, Traes_4DL_FF6FE9998, Traes_2AL_0553F7051, EPlTAEG00000002015, Traes_5BS_EB8CF1AF2, Traes_6DS_E9D8FA12F, Traes_6DS_9354E8627, Traes_4BL_85FA0FC2C, TRAES3BF173900010CFD_g, Traes_4AL_A573DF114,
Traes_7AL_EDC1EA26B, Traes_6BS_2F108C5BB, TRAES3BF136500010CFD_g, Traes_4BS_1D85ABB56, Traes_7DL_484FDBEF3, Traes_4DL_B2A4047E7, Traes_6DS_9452342E3, Traes_7BL_97AC3748A, Traes_6AS_24D438142, Traes_2AL_D31914DE6, Traes_2DS_2BD6C3893, TRAES3BF137900010CFD_g, Traes_2DL_E42656619, Traes_2AS_DFD99D0BC, TRAES3BF106000010CFD_g, TRAES3BF065400050CFD_g, Traes_7DL_58AA67AD7, Traes_1BL_B4D1CE76A, Traes_4BS_B4E081148, Traes_4DS_6B79E8CA2, Traes_2BL_FF95C145D, TRAES3BF090100080CFD_g, Traes_1BL_BEB9C6E29, Traes_6DL_55AA44312, Traes_2DS_43C7643F71,
Traes_2DL_8CDE674FD, TRAES3BF003100080CFD_g, Traes_7AS_4E245584B, Traes_6AS_1B62A022B, Traes_6DS_2D5421B49, Traes_1BS_B58657408, Traes_4BS_A1EB3B55C, Traes_2BL_EEC1FBBAF, Traes_5DL_ED6DA899B1, Traes_4BS_BDB56BC90, Traes_5BL_0ED13E409, Traes_2BL_FDFB73D87, Traes_1AS_28062D839, Traes_4AL_9DBB68E8F, Traes_3B_62FE1820C, Traes_2AS_63F2A5363, Traes_2BS_44F785754, Traes_2BL_4DE8A07B7, Traes_2AS_581A5397F, TRAES3BF068000010CFD_g, Traes_2BS_6CC786685, Traes_2BS_C6DD1091B, TRAES3BF001500010CFD_g, Traes_2AL_5233F6588, Traes_1BL_FF827FAE21,
Traes_5BL_F28DF2986, Traes_6DS_40E4D92C1, Traes_7BL_B473BE1A5, TRAES3BF027700070CFD_g, TRAES3BF052700010CFD_g, Traes_4DL_DD419B2D0, Traes_7DL_BE13C5308, Traes_6AL_068EBF680, Traes_5DL_36B94A590, Traes_1BS_CEB5DA163, Traes_6AS_B2A574DAC, Traes_5DS_F59D340A9, Traes_5DL_46C632C69, Traes_5BL_DECE49DFC, Traes_6DL_B03FAFDA0, Traes_1BL_73811B853, Traes_2AS_49DB343B8, Traes_5DS_0357783F4, Traes_4DL_C0514DDDF, Traes_6AS_4BFE9C402, Traes_5DL_4343F0BCA, Traes_4AL_8628F7A39, Traes_5BS_334BD1549, Traes_6AS_E400C68F4, Traes_4AL_0CF5CE911,
Traes_3AS_6B34024DD, Traes_1BL_4D07FD325, Traes_1BS_2CB2C53C1, Traes_4BS_9F3A928B7, Traes_5DL_BC24DCBD1, Traes_3DS_C17191AB0, Traes_2BL_09098E11D, Traes_6DS_EF69BC747, Traes_2DL_02A40DAE4, TRAES3BF102200010CFD_g, Traes_6AS_22DD82F24, TRAES3BF020200020CFD_g, Traes_1AL_1A4360D8E, Traes_6AS_359D82457, EPlTAEG00000004032, Traes_2AS_8B5064BB81, Traes_5BL_C233FB8CB, Traes_1AL_C92A0FB3A, Traes_2BL_CEE8B43AB, Traes_1DS_0A028B01A, Traes_5DS_A788AEF9D, Traes_4AL_60DF5384D, Traes_4BL_58D8AC69C, Traes_1DL_612948031, Traes_2DL_5A1A24113,
Traes_4BL_6741FD1C0, Traes_2DL_84BB99D98, Traes_6DL_645F3CB95, Traes_1BL_C3056B1D0, Traes_1AS_6896175FE, Traes_1AL_A638394BE, TRAES3BF051700010CFD_g, TRAES3BF039800020CFD_g, Traes_2BL_295C2E682, Traes_2AL_CAB4AB25B, TRAES3BF050600020CFD_g, Traes_6DS_7F5EAFD9A, TRAES3BF138500010CFD_g, Traes_4BL_09FC713DC, Traes_4AL_CED469CC5, Traes_6DS_C3E4CCAAC, Traes_6DS_38F105C68, Traes_1DL_43133D37D, Traes_2BS_C9299F976, Traes_5BL_EF31B70B6, Traes_2AL_8A3D5BDD3, Traes_6BS_0AB25036B, TRAES3BF111600200CFD_g, TRAES3BF032500060CFD_g, Traes_2BL_73460D0ED,
Traes_7DS_23122C8F8, Traes_2AS_7FA697DCF, Traes_5DL_F98BB2FF5, Traes_3B_417C305B3, EPlTAEG00000009011, Traes_1AS_F8342ECFF, TRAES3BF073600120CFD_g, Traes_1BS_2749929FE, Traes_1AS_C64D8E678, Traes_5AS_3567ABCDE, EPlTAEG00000000287, TRAES3BF008600010CFD_g, Traes_6AL_C23861D1C, Traes_2BS_CD2BF6897, TRAES3BF044200070CFD_g, Traes_6BS_487628194, Traes_4AL_4DD2D3F7B, Traes_1AS_6C0EACB05, Traes_5BL_91CFC2096, Traes_2DL_2A2F4F62B, Traes_4AS_3A4B10ED4, Traes_5BL_0E70D2AD7, Traes_6DL_6442754B1, Traes_4BS_F574D01D6, Traes_2BS_6DBBD382F,
Traes_1BS_CE06AFBE0, Traes_7DS_552FE43B8, Traes_5BL_68CEFB937, Traes_6BS_1F3F8F2E6, Traes_2AL_C7F9A77A5, Traes_4AL_B0ABF8863, Traes_6BL_AE30312EA, Traes_2BL_956BC67FD1, Traes_5BL_7FB8945A4, Traes_7BL_ED1FFFC7A, Traes_7DL_F2FEE31D9, TRAES3BF044500010CFD_NCG, Traes_6BL_65A2016A4, Traes_4BL_D98E5FD58, Traes_5BL_A9C03A6D1, Traes_2AL_BC7774554, Traes_5DL_2196AFF0C, Traes_1AS_4025A300E, TRAES3BF104900050CFD_g, Traes_4DL_A8370C2F2, Traes_6AL_4666D9237, Traes_4BS_674C570B5, Traes_4AL_E44957DDF, EPlTAEG00000009334, Traes_4BS_D0A3A08A01,
Traes_7DL_7B14EECCB, Traes_3B_2A27464E2, Traes_4BL_5B2B1465F, TRAES3BF081300010CFD_g, Traes_2BS_2C08B5129, Traes_1DL_D2CB6B44F, EPlTAEG00000004275, Traes_4AL_E47637735, Traes_1AL_E60FA09AE, Traes_1DS_79D2C840C, Traes_7BS_931CA4C50, Traes_2AS_DA35FD5951, Traes_6AS_80C96A4E51, Traes_1AS_99E820D57, Traes_4AL_289715EA4, Traes_1AL_4838D477F, Traes_1BL_3CDF14D7C, Traes_1BS_7C281FB50, Traes_2AS_2980E0300, Traes_5DL_88247E2B8, Traes_1AS_860F1C549, Traes_2DL_479E5956B, Traes_3AL_0F225F517, Traes_6AS_5E45481C3, Traes_4AS_85A9320F4,
Traes_4BS_ED0E0E8CC, Traes_7DS_D07632828, TRAES3BF096800090CFD_g, Traes_4BL_C62EB55A7, Traes_5BL_B62294C771, TRAES3BF115600260CFD_g, Traes_5DS_6865B96FE, EPlTAEG00000008216, Traes_5DL_BB8B4C97E, Traes_7AL_54790F481, Traes_2AS_1A5627411, Traes_2DS_066867B0A1, Traes_2AS_3F51A46B8, Traes_5DL_F6D37B14B, Traes_2BL_4531F0154, Traes_2AL_4A554018B, Traes_6DS_BD6C73516, Traes_6BL_C041F6565, Traes_4AL_045792989, Traes_4DL_50C0246A4, TRAES3BF084600040CFD_g, Traes_7AL_08B2A7BB2, Traes_7DS_E3F7ACD64, Traes_4AL_52C5B673D, TRAES3BF261600040CFD_g,
Traes_2BL_1A860E27F, Traes_7DL_50ED7AFF4, Traes_4BL_EEC5CDEB6, Traes_5DL_F17F78F73, Traes_4AL_142D09867, Traes_6AL_8ADA81D70, Traes_3B_3D38700A3, Traes_2AL_355107900, Traes_1BL_E37B4F145, Traes_6AS_7E626CE38, Traes_2AL_DA4C07116, Traes_5BL_3ADD48108, Traes_2DS_92BCAA159, Traes_2BS_8B4CB340F, Traes_4AL_EFDF867AB, Traes_2DL_3D4B9145A, Traes_7DL_CDB96268D, TRAES3BF042800100CFD_g, Traes_7AL_7929E4A021, Traes_6AL_B0CA6D135, TRAES3BF116200380CFD_g, Traes_6DS_C1F9EAF02, Traes_2AL_665C778FB, Traes_3AS_76DE756BE, Traes_6AL_7E8A1BFBE

Regulon: TRAES3BF075600050CFD_g targets
